# Lysosome - Schistosoma haematobium (urinary blood fluke)
KEGG pathway shx04142
Organism: Schistosoma haematobium (urinary blood fluke) (Eukaryotes > Animals > other Protostomes > Flatworms)
The steps and any description are KEGG's general ones. This genome's genes are matched to them by orthology.
Class: Cellular Processes > Transport and catabolism

[Genes]
* ATP6V0C_1 (MS3_00004939): V-type proton ATPase 16 kDa proteolipid subunit [K02155]
* ATP6V0C_2 (MS3_00007966): V-type proton ATPase 16 kDa proteolipid subunit [K02155]
* ATP6V0B_1 (MS3_00009093): V-type proton ATPase 21 kDa proteolipid subunit [K03661]
* DMXL1_1 (MS3_00009450): DmX-like protein 1, variant 2 [K24155]
* MS3_00003559: hypothetical protein [K01363; EC 3.4.22.1]
* MS3_00008098: hypothetical protein [K01363; EC 3.4.22.1]
* MS3_00010010: hypothetical protein [K01363; EC 3.4.22.1]
* MS3_00010011: hypothetical protein [K01363; EC 3.4.22.1]
* MS3_00010066: hypothetical protein [K01363; EC 3.4.22.1]
* MS3_00005822: hypothetical protein [K01275; EC 3.4.14.1]
